Regulon: Lus10040181.g targets
Species: Linum usitatissimum
Database: PlantRegMap

Targets with a motif in a conserved element (93):
Lus10011913.g, Lus10022228.g, Lus10042098.g, Lus10006044.g, Lus10013404.g, Lus10009765.g, Lus10011383.g, Lus10036291.g, Lus10039849.g, Lus10029728.g, Lus10015040.g, Lus10015418.g, Lus10034386.g, Lus10006158.g, Lus10030132.g, Lus10003988.g, Lus10036381.g, Lus10016638.g, Lus10007429.g, Lus10016309.g, Lus10022846.g, Lus10008789.g, Lus10027654.g, Lus10014467.g, Lus10026987.g,
Lus10011318.g, Lus10006442.g, Lus10042911.g, Lus10013642.g, Lus10023070.g, Lus10006120.g, Lus10004339.g, Lus10040605.g, Lus10010846.g, Lus10035785.g, Lus10005394.g, Lus10009950.g, Lus10031328.g, Lus10002418.g, Lus10033582.g, Lus10022229.g, Lus10018484.g, Lus10011459.g, Lus10016938.g, Lus10010207.g, Lus10011239.g, Lus10026458.g, Lus10043269.g, Lus10029727.g, Lus10035801.g,
Lus10029886.g, Lus10027359.g, Lus10008746.g, Lus10032225.g, Lus10014251.g, Lus10031359.g, Lus10014908.g, Lus10029372.g, Lus10008788.g, Lus10041544.g, Lus10003125.g, Lus10036582.g, Lus10000674.g, Lus10010293.g, Lus10035257.g, Lus10007311.g, Lus10028248.g, Lus10002143.g, Lus10005459.g, Lus10001241.g, Lus10041892.g, Lus10026006.g, Lus10020485.g, Lus10002712.g, Lus10034513.g,
Lus10002144.g, Lus10041209.g, Lus10010884.g, Lus10002864.g, Lus10022408.g, Lus10015913.g, Lus10020945.g, Lus10032827.g, Lus10025007.g, Lus10030109.g, Lus10028921.g, Lus10023762.g, Lus10037782.g, Lus10000833.g, Lus10008747.g, Lus10012018.g, Lus10033428.g, Lus10025932.g
